(R)-mevalonate biosynthesis in Kwoniella heveanensis BCC8398

Class: Metabolic intermediate biosynthesis. Proteins placed by automatic annotation (unreviewed entries).

Sub-pathway: (R)-mevalonate from acetyl-CoA
Step 3 of 3: hydroxymethylglutaryl-CoA reductase (NADPH) (EC 1.1.1.34). Genes: I316_04311 (A0A1B9GSX9)
  (R)-mevalonate + 2 NADP(+) + CoA = (3S)-3-hydroxy-3-methylglutaryl-CoA + 2 NADPH + 2 H(+) [RHEA:15989]
